Organism: Cellvibrio mixtus. Proteins placed by automatic annotation (unreviewed entries).

Sub-pathway: AMP from IMP
Step 1 of 2: adenylosuccinate synthase (EC 6.3.4.4). Genes: purA (CBP51_08025, A0A266QAQ5)
  IMP + L-aspartate + GTP = N(6)-(1,2-dicarboxyethyl)-AMP + GDP + phosphate + 2 H(+) [RHEA:15753]
Step 2 of 2: adenylosuccinate lyase (EC 4.3.2.2). Genes: CBP51_15935 (A0A266Q4A4)
  (2S)-2-[5-amino-1-(5-phospho-beta-D-ribosyl)imidazole-4-carboxamido]succinate = 5-amino-1-(5-phospho-beta-D-ribosyl)imidazole-4-carboxamide + fumarate [RHEA:23920]
  N(6)-(1,2-dicarboxyethyl)-AMP = fumarate + AMP [RHEA:16853]

Pathway: AMP biosynthesis via de novo pathway (purine metabolism) in Cellvibrio mixtus.
